Pathway: Pentose and glucuronate interconversions - Desulfovibrio sp. G11
KEGG pathway def00040
Organism: Desulfovibrio sp. G11 (Prokaryotes > Bacteria > Thermodesulfobacteriota > Desulfovibrio)
Derived from the reference map by orthology, which does not show that the pathway is active here.
Class: Metabolism > Carbohydrate metabolism

## Reactions
* UDP-glucose <=> UDP-glucuronate. UDP-glucose + H2O + 2 NAD+ <=> UDP-glucuronate + 2 NADH + 2 H+ (R00286, EC 1.1.1.22). Catalysed by UDPglucose 6-dehydrogenase: CNY67_07175.
* D-Glucose 1-phosphate => UDP-glucose. UTP + D-Glucose 1-phosphate <=> Diphosphate + UDP-glucose (R00289, EC 2.7.7.9). Catalysed by UTP--glucose-1-phosphate uridylyltransferase: galU (CNY67_04180).
* D-Ribulose 5-phosphate <=> D-Xylulose 5-phosphate (R01529, EC 5.1.3.1). Catalysed by ribulose-phosphate 3-epimerase: rpe (CNY67_11995).
* D-Ribulose 1-phosphate <=> Glycerone phosphate + Glycolaldehyde (R12696, EC 4.1.2.17). Catalysed by L-fuculose-phosphate aldolase: CNY67_00375.
